MapMan bin: Nutrient uptake > nitrogen assimilation > glutamate deamination > glutamate dehydrogenase
Species: Physcomitrium patens
Database: MapMan bin assignment (PLAZA 5.0)
Identifier: 25.1.5.1
Parent bin: Nutrient uptake > nitrogen assimilation > glutamate deamination

Genes assigned to this bin (9):
LOC112279171, LOC112279624, LOC112285868, LOC112286863, LOC112290116, LOC112291339, Pp3c19_11670, Pp3c4_7960, Pp3c4_7965
